Pathway: Nucleocytoplasmic transport - Morus notabilis
KEGG pathway mnt03013
Organism: Morus notabilis (Eukaryotes > Plants > Eudicots > Mulberry family)
Derived from the reference map by orthology, which does not show that the pathway is active here.
Only part of this genome's gene assignments is listed here.
Class: Genetic Information Processing > Translation

[Genes]
* 21392650: 60S ribosomal export protein NMD3 [K07562]
* 21389070: GTP-binding nuclear protein Ran1A [K07936]
* 21402160: nucleoprotein TPR [K09291]
* 21390633: SUMO-conjugating enzyme SCE1 [K10577]
* 21394881: DEAD-box ATP-dependent RNA helicase 56 [K12812; EC 5.6.2.7]
* 21408471: DEAD-box ATP-dependent RNA helicase 56 [K12812; EC 5.6.2.7]
* 21403028: apoptotic chromatin condensation inducer in the nucleus [K12875]
* 21398427: RNA-binding protein 8A [K12876]
* 21400228: protein mago nashi [K12877]
* 112094232: THO complex subunit 1 [K12878]
* 112093379: THO complex subunit 2 [K12879]
* 21406525: THO complex subunit 3 [K12880]
* 21384367: nuclear cap-binding protein subunit 1 [K12882]
* 21398079: eukaryotic initiation factor 4A-3 [K13025; EC 5.6.2.7]
* 21406902: pinin [K13114]
* 21388978: snurportin-1 [K13151]
* 21408005: serine/arginine repetitive matrix protein 1 [K13171]
* 21392879: THO complex subunit 5 [K13174]
* 21402604: THO complex subunit 7 [K13176]
* 21392894: exportin-T [K14288]
* 21393536: exportin-5 [K14289]
* 21402629: exportin-1 [K14290]
* 21406894: partner of Y14 and mago [K14294]
* 21405904: nuclear pore complex protein Nup50 [K14295]
* 21395065: nuclear pore complex protein NUP98A isoform X2 [K14297]
* 21408366: nuclear pore complex protein NUP96 isoform X1 [K14297]
* 21388216: mRNA export factor [K14298]
* 21395287: nucleoporin SEH1 [K14299]
* 21402922: nuclear pore complex protein Nup133 [K14300]
* 21391535: nuclear pore complex protein Nup107 [K14301]
* 21394305: nuclear pore complex protein Nup160 [K14303]
* 21393998: nuclear pore complex protein Nup85 [K14304]
* 21391862: nuclear pore complex protein Nup43 [K14305]
* 21404642: nuclear pore complex protein Nup62 [K14306]
* 21403185: nucleoporin p58/p45 [K14307]
* 21388933: nuclear pore complex protein Nup54 [K14308]
* 21399583: nuclear pore complex protein Nup93 [K14309]
* 21390048: nuclear pore complex protein Nup205 [K14310]
* 21407674: nuclear pore complex protein Nup188 [K14311]
* 21386900: nuclear pore complex protein Nup155 [K14312]
* 21408923: nuclear pore complex protein Nup53 [K14313]
* 21403460: nuclear pore complex protein Nup210 [K14314]
* 21388761: nucleoporin NDC1 [K14315]
* 21388629: nuclear pore complex protein Nup214 [K14317]
* 21409070: nuclear pore complex protein Nup88 [K14318]
* 21384617: RAN GTPase-activating protein 2 [K14319]
* 21410532: aladin [K14320]
* 21388645: nucleoporin-like protein 2 [K14321]
* 21384188: RNA-binding protein with serine-rich domain 1 [K14325]
* 21406115: regulator of nonsense transcripts 1 homolog isoform X1 [K14326; EC 5.6.2.5, 5.6.2.3]
* 21385340: regulator of nonsense transcripts 2 [K14327]
* 21406252: exportin-2 (importin alpha re-exporter) [K18423]
* 21395437: exportin-7 isoform X1 [K18460]
* 21410529: exportin-7 [K18460]
* 21398609: DEAD-box ATP-dependent RNA helicase 38 [K18655; EC 5.6.2.7]
* 21405433: DEAD-box ATP-dependent RNA helicase 38 [K18655; EC 5.6.2.7]
* 21410267: nucleoporin GLE1 [K18723]
* 21389511: transportin-1 [K18752]
* 21406955: importin-4 [K20221]
* 21386460: importin-5 [K20222]
* 21395251: importin-7 [K20223]
* 21409206: importin-9 [K20224]
* 21392475: transmembrane protein 33 [K20724]
* 21406746: importin-11 [K25201]
* 21407246: exportin-4 [K25203]
